Glycogen metabolism in Ophiophagus hannah

Class: Glycan biosynthesis. Proteins placed by automatic annotation (unreviewed entries).

Other members. Genes: PHKA2 (L345_11330, V8NML1), Phka1 (L345_04510, V8P555), Phkb (L345_01194, V8PF57)
